Organism: Chitinophaga agri H33E-04, genome GCF_010093065.1 (Bacteroidota); 7 of 8 orthologous groups of one pathway present.

- UbiE, Ubiquinone/menaquinone biosynthesis C-methylase UbiE/MenG (COG2226): GWR21_RS04945 (WP_162330666.1, 244 aa), GWR21_RS05710 (WP_162330808.1, 199 aa), GWR21_RS06020 (WP_162330856.1, 281 aa), GWR21_RS06320 (WP_162330906.1, 203 aa), GWR21_RS09565 (WP_162331520.1, 175 aa), GWR21_RS10475 (WP_162331694.1, 280 aa), GWR21_RS13625 (WP_162332278.1, 222 aa), GWR21_RS14725 (WP_162332485.1, 244 aa), GWR21_RS16910 (WP_162332890.1, 208 aa), GWR21_RS24675 (WP_238429994.1, 247 aa), GWR21_RS24740 (WP_162334314.1, 354 aa), GWR21_RS30010 (WP_162335375.1, 276 aa), GWR21_RS31145 (WP_162335588.1, 218 aa)
- CypX, Cytochrome P450 (COG2124; EC 1.14.14.46): GWR21_RS03805 (WP_162330458.1, 387 aa)
- BioF, 7-keto-8-aminopelargonate synthetase (COG0156; EC 2.3.1.47): GWR21_RS09870 (WP_162331576.1, 348 aa), GWR21_RS20125 (WP_162333482.1, 395 aa), GWR21_RS23750 (WP_162334123.1, 413 aa), GWR21_RS27365 (WP_162334891.1, 401 aa), GWR21_RS29610 (WP_162335299.1, 369 aa)
- BioA, Adenosylmethionine-8-amino-7-oxononanoate aminotransferase (COG0161; EC 2.6.1.62): GWR21_RS06555 (WP_162330949.1, 450 aa), GWR21_RS27450 (WP_162334907.1, 416 aa)
- BioD, Dethiobiotin synthetase (COG0132; EC 6.3.3.3): GWR21_RS05125 (WP_162330697.1, 208 aa)
- BioB, Biotin synthase (COG0502; EC 2.8.1.6): GWR21_RS01990 (WP_162330107.1, 331 aa)
- BirA2, Biotin-protein ligase (COG0340; EC 6.3.4.15): GWR21_RS18000 (WP_162333089.1, 247 aa)
Not found in this genome: BioW (COG1424)

Pathway or system: Biotin biosynthesis.
